Pentose phosphate pathway in marine gamma proteobacterium HTCC2143

Class: Carbohydrate degradation. Proteins placed by automatic annotation (unreviewed entries).

Sub-pathway: D-ribose 5-phosphate from D-ribulose 5-phosphate (non-oxidative stage)
Step 1 of 1: ribose-5-phosphate isomerase (EC 5.3.1.6). Genes: rpiA (GP2143_16496, A0Y9R9)
  aldehydo-D-ribose 5-phosphate = D-ribulose 5-phosphate [RHEA:14657]

Sub-pathway: D-glyceraldehyde 3-phosphate and beta-D-fructose 6-phosphate from D-ribose 5-phosphate and D-xylulose 5-phosphate (non-oxidative stage)
Step 2 of 3: transaldolase (EC 2.2.1.2). Genes: tal (GP2143_08559, A0YCR9)
  D-sedoheptulose 7-phosphate + D-glyceraldehyde 3-phosphate = D-erythrose 4-phosphate + beta-D-fructose 6-phosphate [RHEA:17053]

Sub-pathway: D-ribulose 5-phosphate from D-glucose 6-phosphate (oxidative stage)
Step 1 of 3: glucose-6-phosphate dehydrogenase (NADP(+)) (EC 1.1.1.49); glucose-6-phosphate dehydrogenase [NAD(P)(+)] (EC 1.1.1.363). Genes: zwf (GP2143_05770, A0YBK4)
  D-glucose 6-phosphate + NADP(+) = 6-phospho-D-glucono-1,5-lactone + NADPH + H(+) [RHEA:15841]
Step 2 of 3: 6-phosphogluconolactonase (EC 3.1.1.31). Genes: pgl (GP2143_05775, A0YBK5)
  6-phospho-D-glucono-1,5-lactone + H2O = 6-phospho-D-gluconate + H(+) [RHEA:12556]
